# Proteasome - Apium graveolens (celery)
KEGG pathway agrv03050
Organism: Apium graveolens (celery) (Eukaryotes > Plants > Eudicots > Parsley family)
Derived from the reference map by orthology, which does not show that the pathway is active here.
Only part of this genome's gene assignments is listed here.
Class: Genetic Information Processing > Folding, sorting and degradation

Genes
  141701907: proteasome subunit alpha type-6-like [K02730; EC 3.4.25.1]
  141713094: 20S proteasome subunit alpha 4 [K02731; EC 3.4.25.1]
  141678617: 20S proteasome subunit beta 4 [K02734; EC 3.4.25.1]
  141672281: proteasome subunit beta type-3-A [K02735; EC 3.4.25.1]
  141690303: proteasome subunit beta type-4-like [K02736; EC 3.4.25.1]
  141684568: 20S proteasome subunit beta 1 [K02738; EC 3.4.25.1]
  141725147: proteasome subunit beta type-7-B-like [K02739; EC 3.4.25.1]
  141721041: 26S proteasome regulatory subunit N1 [K03028]
  141717759: 26S proteasome regulatory subunit N10 [K03029]
  141723823: 26S proteasome non-ATPase regulatory subunit 8 homolog A-like isoform X1 [K03031]
  141725050: 26S proteasome non-ATPase regulatory subunit 1 homolog A-like isoform X1 [K03032]
  141666980: 26S proteasome regulatory subunit N3 [K03033]
  141712370: 26S proteasome non-ATPase regulatory subunit 12 homolog A-like [K03035]
  141677549: 26S proteasome regulatory subunit N7 [K03037]
  141692307: 26S proteasome non-ATPase regulatory subunit 7 homolog A-like [K03038]
  141683880: 26S proteasome regulatory subunit 7 homolog A [K03061]
  141684376: 26S proteasome regulatory subunit T4 [K03064]
  141671817: 26S proteasome regulatory subunit T5 [K03065]
  141693800: 26S proteasome regulatory subunit N13 [K06691]
  141713354: proteasome activator subunit 4 [K06699]
  141679075: proteasome inhibitor subunit 1 (PI31) [K06700]
  141684686: protein DELETION OF SUV3 SUPPRESSOR 1(I)-like [K10881]
  141663864: cyclin-B1-2-like [K11599]
